One subsystem of EMBL GEMs Coriobacterium glomerans PW2, a genome-scale metabolic model of Coriobacterium glomerans PW2: 3 reactions and 1 gene.
The model file names no subsystems; reactions are grouped by the subsystem or pathway that their identifiers have in BiGG, VMH, KEGG or MetaCyc, so a group may be only a fragment of its pathway.

reaction | equation | compartment | EC | gene rule | PMID
Ketogluconate transport via diffusion  extracellular to periplasm | 2-Dehydro-D-gluconate [extracellular space] ⇌ 2-Dehydro-D-gluconate [periplasm] | several | - | - | -
Fatty acid (dodecanoate) transport via facilitated irreversible diffusion (extracellular to periplasm) | Dodecanoate (n-C12:0) [extracellular space] → Dodecanoate (n-C12:0) [periplasm] | several | - | - | -
4-hydroxyphenylacetate transport via diffusion (extracellular to periplasm) | 4-Hydroxyphenylacetate [extracellular space] ⇌ 4-Hydroxyphenylacetate [periplasm] | several | - | WP_013709343.1 | -

Subsystem: Transport, Outer Membrane